Organism: Staphylococcus lloydii. Proteins placed by automatic annotation (unreviewed entries).

Sub-pathway: NH(3) and pyruvate from L-alanine
Step 1 of 1: alanine dehydrogenase (EC 1.4.1.1). Genes: ald (ISP08_05735, A0A7T1FAU3)
  L-alanine + NAD(+) + H2O = pyruvate + NH4(+) + NADH + H(+) [RHEA:18405]

Pathway: L-alanine degradation via dehydrogenase pathway (amino-acid degradation) in Staphylococcus lloydii.
